Adenosylcobalamin biosynthesis in Chitinophaga eiseniae

Class: Cofactor biosynthesis. Proteins placed by automatic annotation (unreviewed entries).

Sub-pathway: cob(II)yrinate a,c-diamide from sirohydrochlorin (anaerobic route)
Step 10 of 10: cobyrinate a,c-diamide synthase (glutamine-hydrolyzing) (EC 6.3.5.11). Genes: cbiA (SAMN04488128_103283, A0A1T4SQB8), cbiA (HGH91_00335, A0A847S135)
  cob(II)yrinate + 2 L-glutamine + 2 ATP + 2 H2O = cob(II)yrinate a,c diamide + 2 L-glutamate + 2 ADP + 2 phosphate + 2 H(+) [RHEA:26289]

Sub-pathway: adenosylcobalamin from cob(II)yrinate a,c-diamide
Step 2 of 7: corrinoid adenosyltransferase (EC 2.5.1.17). Genes: SAMN04488128_101347 (A0A1T4KWR4)
  2 cob(II)yrinate a,c diamide + reduced [electron-transfer flavoprotein] + 2 ATP = 2 adenosylcob(III)yrinate a,c-diamide + 2 triphosphate + oxidized [electron-transfer flavoprotein] + 3 H(+) [RHEA:11528]
  2 cob(II)alamin + reduced [electron-transfer flavoprotein] + 2 ATP = 2 adenosylcob(III)alamin + 2 triphosphate + oxidized [electron-transfer flavoprotein] + 3 H(+) [RHEA:28671]
Step 2 of 7: corrinoid adenosyltransferase (EC 2.5.1.17). Genes: HGH91_24750 (A0A847SVD6)
  2 cob(II)alamin + reduced [electron-transfer flavoprotein] + 2 ATP = 2 adenosylcob(III)alamin + 2 triphosphate + oxidized [electron-transfer flavoprotein] + 3 H(+) [RHEA:28671]
  2 cob(II)yrinate a,c diamide + reduced [electron-transfer flavoprotein] + 2 ATP = 2 adenosylcob(III)yrinate a,c-diamide + 2 triphosphate + oxidized [electron-transfer flavoprotein] + 3 H(+) [RHEA:11528]
Step 5 of 7: adenosylcobinamide-phosphate guanylyltransferase (EC 2.7.7.62); adenosylcobinamide kinase (EC 2.7.1.156). Genes: SAMN04488128_1021586 (A0A1T4RXZ1)
  adenosylcob(III)inamide phosphate + GTP + H(+) = adenosylcob(III)inamide-GDP + diphosphate [RHEA:22712]
  adenosylcob(III)inamide + GTP = adenosylcob(III)inamide phosphate + GDP + H(+) [RHEA:15765]
  adenosylcob(III)inamide + ATP = adenosylcob(III)inamide phosphate + ADP + H(+) [RHEA:15769]
Step 5 of 7: adenosylcobinamide-phosphate guanylyltransferase (EC 2.7.7.62); adenosylcobinamide kinase (EC 2.7.1.156). Genes: cobU (HGH91_08085, A0A847SN13)
  adenosylcob(III)inamide phosphate + GTP + H(+) = adenosylcob(III)inamide-GDP + diphosphate [RHEA:22712]
  adenosylcob(III)inamide + ATP = adenosylcob(III)inamide phosphate + ADP + H(+) [RHEA:15769]
  adenosylcob(III)inamide + GTP = adenosylcob(III)inamide phosphate + GDP + H(+) [RHEA:15765]
Step 7 of 7: adenosylcobinamide-GDP ribazoletransferase (EC 2.7.8.26). Genes: cobS (SAMN04488128_1021584, A0A1T4RYJ4), cobS (HGH91_08095, A0A847S9V8)
  alpha-ribazole + adenosylcob(III)inamide-GDP = adenosylcob(III)alamin + GMP + H(+) [RHEA:16049]
  alpha-ribazole 5'-phosphate + adenosylcob(III)inamide-GDP = adenosylcob(III)alamin 5'-phosphate + GMP + H(+) [RHEA:23560]

Not placed at a step:
Other members. Genes: cobQ (SAMN04488128_103282, A0A1T4SQ36), cobD (SAMN04488128_103280, A0A1T4SR20), cobQ (HGH91_00340, A0A847S5L3), cobD (HGH91_00350, A0A847SBD5)
